D-mannitol and D-mannose degradation in Medicago truncatula

Organism: Medicago truncatula. PlantSEED functional roles with their genes and reactions; genes were assigned by protein similarity to curated Arabidopsis enzymes.

Hexokinase (EC 2.7.1.1)
  genes: Medtr5g009000.1, Medtr6g088795.1, Medtr8g014530.1, Medtr8g102460.1
  ATP + beta-D-Glucose <=> ADP + H+ + beta-D-Glucose 6-phosphate
  ATP + MANNOSE <=> ADP + H+ + D-mannose-6-phosphate
  ATP + alpha-D-Galactose <=> ADP + H+ + D-Galactose 1-phosphate
  ATP + alpha-D-Glucose <=> ADP + H+ + alpha-D-Glucose 6-phosphate
  ATP + beta-D-Fructose <=> ADP + H+ + beta-D-Fructose 6-phosphate
Mannose-6-phosphate isomerase (EC 5.3.1.8)
  genes: Medtr7g007320.1
  D-mannose-6-phosphate <=> beta-D-Fructose 6-phosphate

Class: Carbohydrates

MetaCyc pathways covered: D-mannose degradation; mannitol degradation II